One subsystem of AGORA2 Acaricomes phytoseiuli DSM 14247, a genome-scale metabolic model of Acaricomes phytoseiuli DSM 14247, version 2.01: 11 reactions and 11 genes.

1. N-Acetylglucosamine-6-Phosphate Deacetylase, EC 3.5.1.25
   N-acetyl-D-glucosamine 6-phosphate(2-) + H2O -> Acetate + D-Glucosamine 6-phosphate  (cytosol)
   Genes: C501_RS13360
   Rhea 22939; KEGG R02059; MetaNetX MNXR95528

2. Glucosamine-6-Phosphate Deaminase, EC 3.5.99.6
   D-Glucosamine 6-phosphate + H2O -> D-Fructose 6-phosphate + Ammonium  (cytosol)
   Genes: C501_RS0111380 or C501_RS0104820
   Rhea 12175; KEGG R00765; MetaNetX MNXR99905

3. Glutamine-Fructose-6-Phosphate Transaminase, EC 2.6.1.16
   D-Fructose 6-phosphate + L-glutamine -> D-Glucosamine 6-phosphate + L-glutamate  (cytosol)
   Genes: C501_RS0102035
   MetaNetX MNXR100107

4. Hexosaminidase, EC 3.2.1.52
   N,N-diacetylchitobiose + H2O <-> 2 N-acetyl-D-glucosamine  (cytosol)
   Genes: C501_RS0106245 or C501_RS0101775
   MetaNetX MNXR5635

5. UDP-N-Acetylglucosamine Diphosphorylase, EC 2.7.7.23
   N-Acetyl-D-glucosamine 1-phosphate + H+ + UTP -> Diphosphate + UDP-N-acetyl-alpha-D-glucosamine(2-)  (cytosol)
   Genes: C501_RS0106845 and C501_RS0106845
   MetaNetX MNXR105033

6. UDP-N-acetylglucosamine 2-epimerase, EC 5.1.3.14
   UDP-N-acetyl-alpha-D-glucosamine(2-) <-> UDP-N-acetyl-D-mannosamine  (cytosol)
   MetaNetX MNXR55976

7. beta-1,4-N-acetylmannosaminyltransferase, EC 2.4.1.187
   UDP-N-acetyl-D-mannosamine + Undecaprenyl diphospho N-acetyl-glucosamine <-> N-Acetyl-beta-D-mannosaminyl-1,4-N-acetyl-D- glucosaminyldiphosphoundecaprenol + H+ + UDP  (cytosol)
   MetaNetX MNXR71097

8. UDP-N-acetyl-D-mannosamine oxidoreductase, EC 1.1.1.336
   H2O + 2 NAD+ + UDP-N-acetyl-D-mannosamine -> 3 H+ + 2 NADH + UDP-N-acetyl-D-mannosaminouronate  (cytosol)
   MetaNetX MNXR55975

9. UDP-N-Acetylglucosamine 4-Epimerase, EC 5.1.3.7
   UDP-N-acetyl-alpha-D-glucosamine(2-) <-> UDP-N-acetyl-D-galactosamine(2-)  (cytosol)
   Genes: C501_RS0104995
   MetaNetX MNXR55978

10. UDP-N-acetylglucosamine 1-carboxyvinyltransferase (EC 2.5.1.7)
   Phosphoenolpyruvate + UDP-N-acetyl-alpha-D-glucosamine(2-) <-> phosphate + UDP-N-acetyl-3-O-(1-carboxyvinyl)-D-glucosamine  (cytosol)
   Genes: C501_RS0106000 or C501_RS0108830
   MetaNetX MNXR55980

11. UDPgalactopyranose mutase, EC 5.4.99.9
   UDP-D-galactose(2-) -> UDP-D-galacto-1,4-furanose  (cytosol)
   Genes: C501_RS0103310
   MetaNetX MNXR55999

Subsystem: Aminosugar metabolism